Lysine biosynthesis in Streptococcus thermophilus JIM 8232

Genome GCF_000253395.1 (Bacilli); 8 of 12 orthologous groups present.

- MetL1, Aspartate kinase (COG0527; EC 2.7.2.4): STH8232_RS02160 (WP_002949766.1, 452 aa)
  L-aspartate + ATP = 4-phospho-L-aspartate + ADP
- Asd, Aspartate-semialdehyde dehydrogenase (COG0136; EC 1.2.1.11): STH8232_RS06600 (WP_014621738.1, 358 aa)
  L-aspartate 4-semialdehyde + phosphate + NADP(+) = 4-phospho-L-aspartate + NADPH + H(+)
- DapA, 4-hydroxy-tetrahydrodipicolinate synthase (COG0329; EC 4.3.3.7): STH8232_RS06595 (WP_014608458.1, 311 aa)
  L-aspartate 4-semialdehyde + pyruvate = (2S,4S)-4-hydroxy-2,3,4,5-tetrahydrodipicolinate + H2O + H(+)
- DapB, 4-hydroxy-tetrahydrodipicolinate reductase (COG0289; EC 1.17.1.8): STH8232_RS02340 (WP_004197279.1, 255 aa)
  (1) (S)-2,3,4,5-tetrahydrodipicolinate + NAD(+) + H2O = (2S,4S)-4-hydroxy-2,3,4,5-tetrahydrodipicolinate + NADH + H(+). (2) (S)-2,3,4,5-tetrahydrodipicolinate + NADP(+) + H2O = (2S,4S)-4-hydroxy-2,3,4,5-tetrahydrodipicolinate + NADPH + H(+)
- DapD, Tetrahydrodipicolinate N-succinyltransferase (COG2171; EC 2.3.1.117): STH8232_RS09095 (WP_002951996.1, 232 aa)
  (S)-2,3,4,5-tetrahydrodipicolinate + succinyl-CoA + H2O = (S)-2-succinylamino-6-oxoheptanedioate + CoA
- AbgB, N-acetyldiaminopimelate deacetylase (COG1473; EC 3.5.1.47): STH8232_RS01000 (WP_014607875.1, 108 aa), STH8232_RS03215 (WP_014621327.1, 381 aa), STH8232_RS09090 (WP_011681671.1, 377 aa)
  N-acetyl-(2S,6S)-2,6-diaminopimelate + H2O = (2S,6S)-2,6-diaminopimelate + acetate
- LysA, Diaminopimelate decarboxylase (COG0019; EC 4.1.1.20): STH8232_RS01530 (WP_014621132.1, 417 aa), STH8232_RS03055 (WP_014621304.1, 369 aa)
  meso-2,6-diaminopimelate + H(+) = L-lysine + CO2
- ARO8, 2-aminoadipate aminotransferase (COG1167; EC 2.6.1.39): STH8232_RS06550 (WP_011681310.1, 421 aa)
  L-2-aminoadipate + 2-oxoglutarate = 2-oxoadipate + L-glutamate
Not found in this genome: DapF (COG0253), LysX (COG0189), Lys2b (COG3320), Saccharopine reductase (COG1748)
